L-asparagine biosynthesis in Alligator mississippiensis

Class: Amino-acid biosynthesis. Proteins placed by automatic annotation (unreviewed entries).

Sub-pathway: L-asparagine from L-aspartate (L-Gln route)
Step 1 of 1: asparagine synthase (glutamine-hydrolyzing) (EC 6.3.5.4). Genes: ASNS (Y1Q_0019172, A0A151MQK5)
  L-aspartate + L-glutamine + ATP + H2O = L-asparagine + L-glutamate + AMP + diphosphate + H(+) [RHEA:12228]
